A KEGG organism pathway
Organism: Budorcas taxicolor (takin) (Eukaryotes > Animals > Mammals > Artiodactyla)
The steps and any description are KEGG's general ones. This genome's genes are matched to them by orthology.

[Genes]
- AP1S1 (128043295): AP-1 complex subunit sigma-1A [K12394]
- GLB1 (128043430): beta-galactosidase [K12309; EC 3.2.1.23]
- AP1S3 (128043446): AP-1 complex subunit sigma-3 [K12395]
- GNPTG (128043492): N-acetylglucosamine-1-phosphotransferase subunit gamma [K10087]
- LITAF (128043766): lipopolysaccharide-induced tumor necrosis factor-alpha factor [K19363]
- 128043814: LOW QUALITY PROTEIN: beta-glucuronidase-like [K01195; EC 3.2.1.31]
- GBA1 (128044402): lysosomal acid glucosylceramidase [K01201; EC 3.2.1.45]
- AP4B1 (128044419): AP-4 complex subunit beta-1 isoform X1 [K12401]
- CTSK (128044625): cathepsin K [K01371; EC 3.4.22.38]
- ATP6V0B (128044897): V-type proton ATPase 21 kDa proteolipid subunit c'' [K03661]
- CTSS (128044918): cathepsin S [K01368; EC 3.4.22.27]
- DNASE2B (128045111): deoxyribonuclease-2-beta [K01158; EC 3.1.22.1]
- PPT1 (128045201): palmitoyl-protein thioesterase 1 [K01074; EC 3.1.2.22]
- SORT1 (128045316): sortilin isoform X1 [K12388]
- 128046304: hyaluronidase-4-like [K01197; EC 3.2.1.35]
- SUMF1 (128046809): formylglycine-generating enzyme isoform X1 [K13444; EC 1.8.3.7]
- 128046946: LOW QUALITY PROTEIN: hyaluronidase PH-20-like [K01197; EC 3.2.1.35]
- 128046951: hyaluronidase PH-20-like [K01197; EC 3.2.1.35]
- HYAL4 (128047038): hyaluronidase-4 [K01197; EC 3.2.1.35]
- ATP6V0A4 (128047063): V-type proton ATPase 116 kDa subunit a 4 [K02154]
- SLC11A2 (128047474): natural resistance-associated macrophage protein 2 isoform X1 [K21398]
- 128047475: natural resistance-associated macrophage protein 2 [K21398]
- 128047476: natural resistance-associated macrophage protein 2 [K21398]
- GNS (128047513): N-acetylglucosamine-6-sulfatase [K01137; EC 3.1.6.14]
- M6PR (128047550): cation-dependent mannose-6-phosphate receptor isoform X1 [K10089]
- AP3M1 (128047598): AP-3 complex subunit mu-1 [K12398]
- GGA1 (128047638): ADP-ribosylation factor-binding protein GGA1 [K12404]
- CD63 (128047713): CD63 antigen [K06497]
- PSAP (128047735): prosaposin [K12382]
- NAGA (128047737): alpha-N-acetylgalactosaminidase [K01204; EC 3.2.1.49]
- ARSA (128047977): arylsulfatase A isoform X1 [K01134; EC 3.1.6.8]
- GNPTAB (128048353): N-acetylglucosamine-1-phosphotransferase subunits alpha/beta [K08239; EC 2.7.8.17]
- HYAL2 (128048798): hyaluronidase-2 [K01197; EC 3.2.1.35]
- HYAL1 (128048805): hyaluronidase-1 isoform X1 [K01197; EC 3.2.1.35]
- HYAL3 (128048834): hyaluronidase-3 [K01197; EC 3.2.1.35]
- SCARB2 (128049415): lysosome membrane protein 2 [K12384]
- PSAPL1 (128049431): proactivator polypeptide-like 1 [K12382]
- IDUA (128049607): alpha-L-iduronidase [K01217; EC 3.2.1.76]
- MANBA (128049860): beta-mannosidase [K01192; EC 3.2.1.25]
- MCOLN1 (128050317): mucolipin-1 isoform X1 [K04992]
- AP3D1 (128050608): AP-3 complex subunit delta-1 [K12396]
- MAN2B1 (128050610): lysosomal alpha-mannosidase [K12311; EC 3.2.1.24]
- AP1M1 (128050668): AP-1 complex subunit mu-1 [K12393]
- CLTB (128051210): clathrin light chain B isoform X1 [K04645]
- GM2A (128051357): ganglioside GM2 activator [K12383]
- AP1M2 (128051364): AP-1 complex subunit mu-2 [K12393]
- DNASE2 (128051394): deoxyribonuclease-2-alpha isoform X1 [K01158; EC 3.1.22.1]
- DMXL1 (128051403): dmX-like protein 1 [K24155]
- ACP5 (128051448): tartrate-resistant acid phosphatase type 5 [K14379; EC 3.1.3.2]
- CLTA (128052033): clathrin light chain A isoform X1 [K04644]
- ENTPD4 (128052151): ectonucleoside triphosphate diphosphohydrolase 4 isoform X1 [K12305; EC 3.6.1.6]
- CTSB (128052199): cathepsin B [K01363; EC 3.4.22.1]
- 128052286: procathepsin L [K01365; EC 3.4.22.15]
- CTSL (128052428): procathepsin L [K01365; EC 3.4.22.15]
- IGF2R (128053042): cation-independent mannose-6-phosphate receptor [K06564]
- CD164 (128053062): sialomucin core protein 24 isoform X1 [K06546]
- NCOA7 (128053201): nuclear receptor coactivator 7 [K25442]
- SLC17A5 (128053258): sialin isoform X1 [K12301]
- FUCA2 (128053428): plasma alpha-L-fucosidase [K01206; EC 3.2.1.51]
- 128053572: lysosomal-associated transmembrane protein [K12387]
- AP1G2 (128053872): AP-1 complex subunit gamma-like 2 [K12391]
- AP3B1 (128053946): AP-3 complex subunit beta-1 [K12397]
- ARSB (128053989): arylsulfatase B isoform X1 [K01135; EC 3.1.6.12]
- HEXA (128054092): beta-hexosaminidase subunit alpha [K12373; EC 3.2.1.52]
- NPC2 (128054173): NPC intracellular cholesterol transporter 2 [K13443]
- AP3S1 (128054205): AP-3 complex subunit sigma-1 isoform X1 [K12399]
- GALC (128054215): galactocerebrosidase [K01202; EC 3.2.1.46]
- AP4E1 (128054359): AP-4 complex subunit epsilon-1 [K12400]
- DMXL2 (128054859): dmX-like protein 2 [K24155]
- PPT2 (128055819): lysosomal thioesterase PPT2 isoform X1 [K01074; EC 3.1.2.22]
- LAPTM4A (128055980): lysosomal-associated transmembrane protein 4A [K12387]
- NEU1 (128056405): sialidase-1 [K01186; EC 3.2.1.18]
- LAMP3 (128056587): lysosome-associated membrane glycoprotein 3 [K06562]
- ABCA2 (128056999): ATP-binding cassette sub-family A member 2 [K05642]
- LAMP1 (128057468): lysosome-associated membrane glycoprotein 1 [K06528]
- CLN5 (128057643): ceroid-lipofuscinosis neuronal protein 5 [K12390]
- CTSZ (128058117): cathepsin Z [K08568; EC 3.4.18.1]
- CTSA (128058268): lysosomal protective protein [K13289; EC 3.4.16.5]
- ATP6V1H (128059159): V-type proton ATPase subunit H isoform X1 [K02144]
- LAPTM4B (128059555): lysosomal-associated transmembrane protein 4B isoform X1 [K12387]
- ATP6V0D2 (128059594): V-type proton ATPase subunit d 2 [K02146]
- ACP2 (128059804): lysosomal acid phosphatase [K14410; EC 3.1.3.2]
- SMPD1 (128060235): sphingomyelin phosphodiesterase [K12350; EC 3.1.4.12]
- TPP1 (128060387): tripeptidyl-peptidase 1 isoform X1 [K01279; EC 3.4.14.9]
- AP1B1 (128062062): AP-1 complex subunit beta-1 isoform X1 [K12392]
- ABCB9 (128062278): ABC-type oligopeptide transporter ABCB9 [K05656]
- MFSD8 (128062447): major facilitator superfamily domain-containing protein 8 [K12307]
- ATP6V0A2 (128062564): V-type proton ATPase 116 kDa subunit a 2 [K02154]
- CTSO (128062600): cathepsin O [K01374; EC 3.4.22.42]
- AP1G1 (128062961): AP-1 complex subunit gamma-1 [K12391]
- PLA2G15 (128063020): phospholipase A2 group XV isoform X1 [K06129; EC 3.1.1.5]
- ATP6V0D1 (128063200): V-type proton ATPase subunit d 1 [K02146]
- GALNS (128063323): N-acetylgalactosamine-6-sulfatase isoform X1 [K01132; EC 3.1.6.4]
- NAPSA (128063364): LOW QUALITY PROTEIN: napsin-A [K08565; EC 3.4.23.-]
- MEAK7 (128063654): MTOR-associated protein MEAK7 [K27947]
- GGA2 (128064204): ADP-ribosylation factor-binding protein GGA2 isoform X1 [K12404]
- ARSG (128064417): arylsulfatase G isoform X1 [K12381; EC 3.1.6.-]
- GAA (128064515): lysosomal alpha-glucosidase isoform X1 [K12316; EC 3.2.1.20]
- NAGLU (128064552): alpha-N-acetylglucosaminidase [K01205; EC 3.2.1.50]
- GGA3 (128064679): ADP-ribosylation factor-binding protein GGA3 [K12404]
- ATP6V0A1 (128064693): V-type proton ATPase 116 kDa subunit a 1 isoform X1 [K02154]
- CTNS (128064891): cystinosin [K12386]
- CLTC (128064910): clathrin heavy chain 1 isoform X1 [K04646]
- CD68 (128065225): macrosialin [K06501]
- SGSH (128065406): N-sulphoglucosamine sulphohydrolase [K01565; EC 3.10.1.1]
- 128066152: beta-hexosaminidase subunit beta-like [K12373; EC 3.2.1.52]
- HEXB (128066245): beta-hexosaminidase subunit beta [K12373; EC 3.2.1.52]
- AP4S1 (128066434): AP-4 complex subunit sigma-1 [K12403]
- AP3B2 (128066616): AP-3 complex subunit beta-2 [K12397]
- LGMN (128066617): legumain [K01369; EC 3.4.22.34]
- CTSH (128066659): pro-cathepsin H [K01366; EC 3.4.22.16]
- 128066749: cathepsin G-like [K01319; EC 3.4.21.20]
- AP4M1 (128067038): AP-4 complex subunit mu-1 [K12402]
- 128067249: beta-glucuronidase [K01195; EC 3.2.1.31]
- WDR7 (128067315): WD repeat-containing protein 7 isoform X1 [K24738]
- 128067367: Niemann-Pick C1 protein [K12385]
- 128067388: Niemann-Pick C1 protein [K12385]
- LIPA (128067788): lysosomal acid lipase/cholesteryl ester hydrolase [K01052; EC 3.1.1.13]
- HGSNAT (128068212): heparan-alpha-glucosaminide N-acetyltransferase [K10532; EC 2.3.1.78]
- AP3M2 (128068242): AP-3 complex subunit mu-2 [K12398]
- AGA (128068293): N(4)-(beta-N-acetylglucosaminyl)-L-asparaginase [K01444; EC 3.5.1.26]
- ASAH1 (128068307): acid ceramidase isoform X1 [K12348; EC 3.5.1.23]
- TCIRG1 (128068501): V-type proton ATPase 116 kDa subunit a 3 isoform X1 [K02154]
- CTSD (128068646): cathepsin D [K01379; EC 3.4.23.5]
- CTSF (128068661): cathepsin F isoform X1 [K01373; EC 3.4.22.41]
- CTSC (128068741): dipeptidyl peptidase 1 [K01275; EC 3.4.14.1]
- CTSW (128068966): cathepsin W [K08569; EC 3.4.22.-]
- CLN3 (128069449): battenin isoform X1 [K12389]
- 128069659: CD63 antigen [K06497]
- FUCA1 (128069673): tissue alpha-L-fucosidase [K01206; EC 3.2.1.51]
- LAMP2 (128069764): lysosome-associated membrane glycoprotein 2 isoform X1 [K06528]
- ATP6AP1 (128069894): V-type proton ATPase subunit S1 [K03662]
- AP1S2 (128069986): AP-1 complex subunit sigma-2 [K12394]
- GLA (128069988): alpha-galactosidase A [K01189; EC 3.2.1.22]
- IDS (128070213): iduronate 2-sulfatase isoform X1 [K01136; EC 3.1.6.13]
- LAPTM5 (128070420): lysosomal-associated transmembrane protein 5 [K12387]
- SLC11A1 (128070571): natural resistance-associated macrophage protein 1 [K12347]
- ATP6V0C (128071021): V-type proton ATPase 16 kDa proteolipid subunit c [K02155]
- NAGPA (128071295): N-acetylglucosamine-1-phosphodiester alpha-N-acetylglucosaminidase isoform X1 [K01125; EC 3.1.4.45]

[Compounds on the reference map, across all species]
ATP; ADP; D-Mannose; D-Mannose 6-phosphate

This pathway is Lysosome - Budorcas taxicolor (takin).
KEGG pathway btax04142
Class: Cellular Processes > Transport and catabolism

Lysosomes are membrane-delimited organelles in animal cells serving as the cell's main digestive compartment to which all sorts of macromolecules are delivered for degradation. They contain more than 40 hydrolases in an acidic environment (pH of about 5). After synthesis in the ER, lysosomal enzymes are decorated with mannose-6-phosphate residues, which are recognized by mannose-6-phosphate receptors in the trans-Golgi network. They are packaged into clathrin-coated vesicles and are transported to late endosomes. Substances for digestion are acquired by the lysosomes via a series of processes including endocytosis, phagocytosis, and autophagy.

[Related pathways]
- Other glycan degradation; Glycosaminoglycan degradation; SNARE interactions in vesicular transport; Autophagy - animal; Endocytosis
